Amino acid metabolism > degradation > branched-chain amino acid > acyl-CoA dehydrogenase oxidation
Helianthus annuus, MapMan bin assignment (PLAZA 5.0)

Identifier: 4.2.7.8
Parent bin: Amino acid metabolism > degradation > branched-chain amino acid
Child terms with annotated genes: Amino acid metabolism > degradation > branched-chain amino acid > acyl-CoA dehydrogenase oxidation > ETF electron transfer flavoprotein heterodimer (3); Amino acid metabolism > degradation > branched-chain amino acid > acyl-CoA dehydrogenase oxidation > electron transfer flavoprotein-ubiquinone oxidoreductase (ETF-QO) (1)

Amino acid metabolism > degradation > branched-chain amino acid > acyl-CoA dehydrogenase oxidation > ETF electron transfer flavoprotein heterodimer (3):
- HanXRQChr03g0066771
- HanXRQChr08g0234071
- HanXRQChr05g0134481

Amino acid metabolism > degradation > branched-chain amino acid > acyl-CoA dehydrogenase oxidation > electron transfer flavoprotein-ubiquinone oxidoreductase (ETF-QO) (1):
- HanXRQChr01g0023481
